Purine nucleoside salvage in Tichodroma muraria

Class: Purine metabolism. Proteins placed by automatic annotation (unreviewed entries).

Member: purine-nucleoside phosphorylase (EC 2.4.2.1). Genes: Pnp_1 (TICMUR_R06553, A0A850ZE16)
  inosine + phosphate = alpha-D-ribose 1-phosphate + hypoxanthine [RHEA:27646]
  guanosine + phosphate = alpha-D-ribose 1-phosphate + guanine [RHEA:13233]
  2'-deoxyguanosine + phosphate = 2-deoxy-alpha-D-ribose 1-phosphate + guanine [RHEA:27738]
  2'-deoxyinosine + phosphate = 2-deoxy-alpha-D-ribose 1-phosphate + hypoxanthine [RHEA:27750]
Member: purine-nucleoside phosphorylase (EC 2.4.2.1). Genes: Pnp_0 (TICMUR_R12298, A0A850YVD8)
  inosine + phosphate = alpha-D-ribose 1-phosphate + hypoxanthine [RHEA:27646]
  guanosine + phosphate = alpha-D-ribose 1-phosphate + guanine [RHEA:13233]
  2'-deoxyinosine + phosphate = 2-deoxy-alpha-D-ribose 1-phosphate + hypoxanthine [RHEA:27750]
  2'-deoxyguanosine + phosphate = 2-deoxy-alpha-D-ribose 1-phosphate + guanine [RHEA:27738]
